FAD biosynthesis in Neisseria zalophi

Class: Cofactor biosynthesis. Proteins placed by automatic annotation (unreviewed entries).

Sub-pathway: FAD from FMN
Step 1 of 1: FAD synthase (EC 2.7.7.2); riboflavin kinase (EC 2.7.1.26). Genes: D0T92_08490 (A0A5J6PVH2)
  FMN + ATP + H(+) = FAD + diphosphate [RHEA:17237]
  riboflavin + ATP = FMN + ADP + H(+) [RHEA:14357]
